Pathway: Chloroalkane and chloroalkene degradation - Brucella pseudogrignonensis
KEGG pathway ops00625
Organism: Brucella pseudogrignonensis (Prokaryotes > Bacteria > Alphaproteobacteria > Brucella)
Derived from the reference map by orthology, which does not show that the pathway is active here.
Class: Metabolism > Xenobiotics biodegradation and metabolism

Reactions
- Formaldehyde => Formate. Formaldehyde + NAD+ + H2O <=> Formate + NADH + H+ (R00604, EC 1.2.1.46). Catalysed by glutathione-independent formaldehyde dehydrogenase: A8A54_18310.
- Chloroacetaldehyde => Chloroacetic acid. Chloroacetaldehyde + NAD+ + H2O <=> Chloroacetic acid + NADH + H+ (R05286, EC 1.2.1.3). Catalysed by aldehyde dehydrogenase (NAD+): A8A54_03515, A8A54_13420, A8A54_14450, A8A54_20355.
- Chloroacetic acid => Glycolate. Chloroacetic acid + H2O <=> Glycolate + Hydrochloric acid (R05287, EC 3.8.1.2, 3.8.1.3). Catalysed by 2-haloacid dehalogenase: A8A54_02455, A8A54_09530; haloacetate dehalogenase: A8A54_22180.
- trans-3-Chloro-2-propene-1-ol => trans-3-Chloroallyl aldehyde. trans-3-Chloro-2-propene-1-ol + NAD+ <=> trans-3-Chloroallyl aldehyde + NADH + H+ (R05233, EC 1.1.1.1). Catalysed by S-(hydroxymethyl)glutathione dehydrogenase / alcohol dehydrogenase: A8A54_00420; alcohol dehydrogenase, propanol-preferring: A8A54_00760.
- trans-3-Chloroallyl aldehyde => trans-3-Chloroacrylic acid. trans-3-Chloroallyl aldehyde + H2O <=> trans-3-Chloroacrylic acid + 2 H+ (R05237, EC 1.2.1.3). Catalysed by aldehyde dehydrogenase (NAD+): A8A54_03515, A8A54_13420, A8A54_14450, A8A54_20355.
- cis-3-Chloro-2-propene-1-ol => cis-3-Chloroallyl aldehyde. cis-3-Chloro-2-propene-1-ol + NAD+ <=> cis-3-Chloroallyl aldehyde + NADH + H+ (R05234, EC 1.1.1.1). Catalysed by S-(hydroxymethyl)glutathione dehydrogenase / alcohol dehydrogenase: A8A54_00420; alcohol dehydrogenase, propanol-preferring: A8A54_00760.
- cis-3-Chloroallyl aldehyde => cis-3-Chloroacrylic acid. cis-3-Chloroallyl aldehyde + H2O <=> cis-3-Chloroacrylic acid + 2 H+ (R05238, EC 1.2.1.3). Catalysed by aldehyde dehydrogenase (NAD+): A8A54_03515, A8A54_13420, A8A54_14450, A8A54_20355.

Other genes on the map
- A8A54_02295: 2-haloalkanoic acid dehalogenase
